# Glyma.16G026400 targets

Organism: Glycine max
Source: PlantRegMap
Method: promoter motif matches that lie in conserved elements or pass the FunTFBS conservation filter

Targets with a functional binding site (FunTFBS) (35):
Glyma.01G099100, Glyma.02G009800, Glyma.02G194400, Glyma.03G099000, Glyma.05G176900, Glyma.06G256400, Glyma.07G221800, Glyma.08G218100, Glyma.09G058500, Glyma.09G130900, Glyma.09G156200, Glyma.09G179100, Glyma.09G229200, Glyma.09G278300, Glyma.10G010400, Glyma.10G045300, Glyma.10G083100, Glyma.10G173600, Glyma.11G139500, Glyma.12G017900, Glyma.12G117800, Glyma.12G176100, Glyma.13G316300, Glyma.13G338300, Glyma.14G028300,
Glyma.14G105800, Glyma.15G001800, Glyma.15G029900, Glyma.16G206900, Glyma.16G212400, Glyma.17G057100, Glyma.17G168400, Glyma.17G196300, Glyma.20G188000, Glyma.20G231500

Targets with a motif in a conserved element (142):
Glyma.01G019300, Glyma.01G036600, Glyma.01G036800, Glyma.01G078700, Glyma.01G140100, Glyma.01G150500, Glyma.01G167200, Glyma.01G180100, Glyma.01G180400, Glyma.01G209800, Glyma.01G245700, Glyma.02G029400, Glyma.02G048700, Glyma.02G061300, Glyma.02G128800, Glyma.02G200800, Glyma.02G210600, Glyma.02G248200, Glyma.02G255400, Glyma.02G270600, Glyma.03G069700, Glyma.03G081400, Glyma.03G164300, Glyma.04G020800, Glyma.04G128700,
Glyma.04G171100, Glyma.04G214700, Glyma.04G229900, Glyma.05G010200, Glyma.05G026000, Glyma.05G195000, Glyma.05G205400, Glyma.05G238100, Glyma.05G239400, Glyma.06G000800, Glyma.06G013600, Glyma.06G113900, Glyma.06G141800, Glyma.06G215200, Glyma.06G218800, Glyma.06G290200, Glyma.06G314700, Glyma.07G034500, Glyma.07G087200, Glyma.07G099800, Glyma.07G103900, Glyma.07G122800, Glyma.07G153800, Glyma.07G212900, Glyma.07G229700,
Glyma.07G254100, Glyma.08G012300, Glyma.08G044400, Glyma.08G046500, Glyma.08G078000, Glyma.08G181400, Glyma.08G211000, Glyma.08G229200, Glyma.08G282300, Glyma.08G309600, Glyma.09G042600, Glyma.09G049000, Glyma.09G168000, Glyma.09G224400, Glyma.09G274700, Glyma.10G011000, Glyma.10G130800, Glyma.10G133600, Glyma.11G030900, Glyma.11G060700, Glyma.11G063800, Glyma.11G065500, Glyma.11G094800, Glyma.11G108200, Glyma.12G116800,
Glyma.12G202600, Glyma.12G208600, Glyma.13G011700, Glyma.13G012900, Glyma.13G013500, Glyma.13G013700, Glyma.13G015600, Glyma.13G019400, Glyma.13G020000, Glyma.13G020300, Glyma.13G020900, Glyma.13G023200, Glyma.13G124600, Glyma.13G157400, Glyma.13G175800, Glyma.13G209100, Glyma.13G251500, Glyma.13G308000, Glyma.13G309300, Glyma.13G323800, Glyma.13G326200, Glyma.14G027600, Glyma.14G040000, Glyma.14G068300, Glyma.14G094400,
Glyma.14G124500, Glyma.14G153800, Glyma.14G178200, Glyma.15G006700, Glyma.15G014700, Glyma.15G121000, Glyma.15G163100, Glyma.15G266500, Glyma.16G020900, Glyma.16G094800, Glyma.16G101700, Glyma.16G147800, Glyma.16G196400, Glyma.16G213300, Glyma.17G009700, Glyma.17G033000, Glyma.17G054300, Glyma.17G118100, Glyma.17G166200, Glyma.17G229100, Glyma.17G258400, Glyma.18G011200, Glyma.18G028100, Glyma.18G054100, Glyma.18G094500,
Glyma.18G106500, Glyma.18G204800, Glyma.18G219500, Glyma.18G272100, Glyma.19G057400, Glyma.19G093300, Glyma.20G010900, Glyma.20G012900, Glyma.20G015400, Glyma.20G042600, Glyma.20G073600, Glyma.20G081500, Glyma.20G154500, Glyma.20G163800, Glyma.20G210500, Glyma.20G217900, Glyma.U017800
